IMP biosynthesis via de novo pathway in Alteromonas hispanica

Class: Purine metabolism. Proteins placed by automatic annotation (unreviewed entries).

Sub-pathway: IMP from 5-formamido-1-(5-phospho-D-ribosyl)imidazole-4-carboxamide
Step 1 of 1: IMP cyclohydrolase (EC 3.5.4.10); phosphoribosylaminoimidazolecarboxamide formyltransferase (EC 2.1.2.3). Genes: purH (GTW09_06935, A0A6L9MSQ6)
  IMP + H2O = 5-formamido-1-(5-phospho-D-ribosyl)imidazole-4-carboxamide [RHEA:18445]
  (6R)-10-formyltetrahydrofolate + 5-amino-1-(5-phospho-beta-D-ribosyl)imidazole-4-carboxamide = 5-formamido-1-(5-phospho-D-ribosyl)imidazole-4-carboxamide + (6S)-5,6,7,8-tetrahydrofolate [RHEA:22192]

Sub-pathway: N(1)-(5-phospho-D-ribosyl)glycinamide from 5-phospho-alpha-D-ribose 1-diphosphate
Step 1 of 2: amidophosphoribosyltransferase (EC 2.4.2.14). Genes: purF (GTW09_16445, A0A6L9MY87)
  5-phospho-beta-D-ribosylamine + L-glutamate + diphosphate = 5-phospho-alpha-D-ribose 1-diphosphate + L-glutamine + H2O [RHEA:14905]
Step 2 of 2: phosphoribosylamine--glycine ligase (EC 6.3.4.13). Genes: purD (GTW09_06945, A0A6L9MTR6)
  5-phospho-beta-D-ribosylamine + glycine + ATP = N(1)-(5-phospho-beta-D-ribosyl)glycinamide + ADP + phosphate + H(+) [RHEA:17453]

Sub-pathway: N(2)-formyl-N(1)-(5-phospho-D-ribosyl)glycinamide from N(1)-(5-phospho-D-ribosyl)glycinamide (10-formyl THF route)
Step 1 of 1: phosphoribosylglycinamide formyltransferase 1 (EC 2.1.2.2). Genes: purN (GTW09_00175, A0A6L9MP92)
  N(1)-(5-phospho-beta-D-ribosyl)glycinamide + (6R)-10-formyltetrahydrofolate = N(2)-formyl-N(1)-(5-phospho-beta-D-ribosyl)glycinamide + (6S)-5,6,7,8-tetrahydrofolate + H(+) [RHEA:15053]

Sub-pathway: 5-amino-1-(5-phospho-D-ribosyl)imidazole from N(2)-formyl-N(1)-(5-phospho-D-ribosyl)glycinamide
Step 1 of 2: phosphoribosylformylglycinamidine synthase (EC 6.3.5.3). Genes: purL (GTW09_03655, A0A6L9MR24)
  N(2)-formyl-N(1)-(5-phospho-beta-D-ribosyl)glycinamide + L-glutamine + ATP + H2O = 2-formamido-N(1)-(5-O-phospho-beta-D-ribosyl)acetamidine + L-glutamate + ADP + phosphate + H(+) [RHEA:17129]
Step 2 of 2: phosphoribosylformylglycinamidine cyclo-ligase (EC 6.3.3.1). Genes: purM (GTW09_00180, A0A6L9MNV2)
  2-formamido-N(1)-(5-O-phospho-beta-D-ribosyl)acetamidine + ATP = 5-amino-1-(5-phospho-beta-D-ribosyl)imidazole + ADP + phosphate + H(+) [RHEA:23032]

Sub-pathway: 5-amino-1-(5-phospho-D-ribosyl)imidazole-4-carboxylate from 5-amino-1-(5-phospho-D-ribosyl)imidazole (N5-CAIR route)
Step 1 of 2: 5-(carboxyamino)imidazole ribonucleotide synthase (EC 6.3.4.18). Genes: purK (GTW09_15640, A0A6L9MXG2)
  5-amino-1-(5-phospho-beta-D-ribosyl)imidazole + hydrogencarbonate + ATP = 5-carboxyamino-1-(5-phospho-D-ribosyl)imidazole + ADP + phosphate + 2 H(+) [RHEA:19317]
Step 2 of 2: 5-(carboxyamino)imidazole ribonucleotide mutase (EC 5.4.99.18). Genes: purE (GTW09_15645, A0A6L9MY61)
  5-carboxyamino-1-(5-phospho-D-ribosyl)imidazole + H(+) = 5-amino-1-(5-phospho-D-ribosyl)imidazole-4-carboxylate [RHEA:13193]

Sub-pathway: 5-amino-1-(5-phospho-D-ribosyl)imidazole-4-carboxamide from 5-amino-1-(5-phospho-D-ribosyl)imidazole-4-carboxylate
Step 1 of 2: phosphoribosylaminoimidazolesuccinocarboxamide synthase (EC 6.3.2.6). Genes: purC (GTW09_00245, A0A6L9MP38)
  5-amino-1-(5-phospho-D-ribosyl)imidazole-4-carboxylate + L-aspartate + ATP = (2S)-2-[5-amino-1-(5-phospho-beta-D-ribosyl)imidazole-4-carboxamido]succinate + ADP + phosphate + 2 H(+) [RHEA:22628]
Step 2 of 2: adenylosuccinate lyase (EC 4.3.2.2). Genes: purB (GTW09_12525, A0A6L9MX22)
  N(6)-(1,2-dicarboxyethyl)-AMP = fumarate + AMP [RHEA:16853]
  (2S)-2-[5-amino-1-(5-phospho-beta-D-ribosyl)imidazole-4-carboxamido]succinate = 5-amino-1-(5-phospho-beta-D-ribosyl)imidazole-4-carboxamide + fumarate [RHEA:23920]

Sub-pathway: formate from 10-formyl-5,6,7,8-tetrahydrofolate
Step 1 of 1: formyltetrahydrofolate deformylase (EC 3.5.1.10). Genes: purU (GTW09_15020, A0A6L9MY18)
  (6R)-10-formyltetrahydrofolate + H2O = (6S)-5,6,7,8-tetrahydrofolate + formate + H(+) [RHEA:19833]
